Organism: Oryza sativa Japonica Group

Ligands in cell-cell communication lists:
Os02g0617400: listed by PlantPhoneDB; from orthologs
Q7X6N0: listed by PlantPhoneDB; from orthologs

Receptor: Q0JIY9